Organism: Candidate division TM6 bacterium GW2011 GWF2 28 16, genome GCA_001029715.1 (Other_Bacteria); 2 of 9 orthologous groups of one pathway present.

- NadD, Nicotinate mononucleotide adenylyltransferase (COG1057; EC 2.7.7.18): US01_C0001G0841 (AKM81764.1, 200 aa)
  nicotinate beta-D-ribonucleotide + ATP + H(+) = deamido-NAD(+) + diphosphate
- NadE, NAD+ synthase (COG0171; EC 6.3.1.5): US01_C0001G0838 (AKM81761.1, 258 aa)
  deamido-NAD(+) + NH4(+) + ATP = AMP + diphosphate + NAD(+) + H(+)
Not found in this genome: NadB (COG0029), NadA (COG0379), NadC (COG0157), PncB (COG1488), NadR (COG1056), PncC (COG1546), NadR3 (COG3172)

Pathway or system: NAD biosynthesis.
